Histidine metabolism in Dorea sp. CAG:105 (metagenomic species pangenome msp_0604)
Subsystem of Gut microbiome atlas model msp_0604, a genome-scale metabolic model of Dorea sp. CAG:105 (metagenomic species pangenome msp_0604). It holds 10 reactions.
The model file names no subsystems; reactions are grouped by the subsystem or pathway that their identifiers have in BiGG, VMH, KEGG or MetaCyc, so a group may be only a fragment of its pathway.

reaction | equation | compartment | EC | gene rule | PMID
rxn00789: 1-(5-Phospho-D-ribosyl)-ATP:pyrophosphate phosphoribosyl-transferase | ATP + PRPP => PPi + Phosphoribosyl-ATP | cytosol | 2.4.2.17 | - | -
rxn02834: Phosphoribosyl-ATP pyrophosphohydrolase | H2O + Phosphoribosyl-ATP => PPi + Phosphoribosyl-AMP | cytosol | 3.6.1.31 | - | -
rxn02835: 1-(5-phospho-D-ribosyl)-AMP 1,6-hydrolase | H2O + Phosphoribosyl-AMP <=> phosphoribosylformiminoaicar-phosphate | cytosol | 3.5.4.19 | - | -
rxn03175: N-(5'-Phospho-D-ribosylformimino)-5-amino-1- | phosphoribosylformiminoaicar-phosphate <=> phosphoribulosylformimino-AICAR-phosphate | cytosol | 5.3.1.16 | - | -
rxn03135: Imidazole-glycerol-3-phosphate synthase | L-Glutamine + phosphoribulosylformimino-AICAR-phosphate => L-Glutamate + H+ + D-erythro-imidazol-glycerol-phosphate + AICAR | cytosol | 2.4.2.-, 4.1.3.-, 4.3.2.10 | - | -
rxn01641: 5-Formiminotetrahydrofolate:L-glutamate N-formiminotransferase | L-Glutamate + 5-Formiminotetrahydrofolate <=> Tetrahydrofolate + N-Formimino-L-glutamate | cytosol | 2.1.2.5 | - | -
rxn02320: 5-Amino-2-oxopentanoate:2-oxoglutarate aminotransferase | 2-Oxoglutarate + L-histidinol-phosphate <=> L-Glutamate + imidazole acetol-phosphate | cytosol | 2.6.1.9 | - | -
rxn02473: D-erythro-1-(Imidazol-4-yl)glycerol 3-phosphate hydro-lyase | D-erythro-imidazol-glycerol-phosphate => H2O + imidazole acetol-phosphate | cytosol | 4.2.1.19 | - | -
rxn02160: L-Histidinol-phosphate phosphohydrolase | H2O + L-histidinol-phosphate => Phosphate + H+ + L-Histidinol | cytosol | 3.1.3.15 | - | -
rxn02853: Imidazole acetaldehyde:NAD+ oxidoreductase | H2O + NAD + Imidazole acetaldehyde => NADH + 2 H+ + 4-Imidazoleacetate | cytosol | 1.2.1.3 | - | -